Malonyl-CoA biosynthesis in Acidithiobacillus ferrooxidans

Class: Lipid metabolism. Proteins placed by automatic annotation (unreviewed entries).

Sub-pathway: malonyl-CoA from acetyl-CoA
Step 1 of 1: biotin carboxylase (EC 6.3.4.14). Genes: A4H96_07550 (A0A179BIZ3), accC (DN052_07220, A0A2W1KKB3)
  N(6)-biotinyl-L-lysyl-[protein] + hydrogencarbonate + ATP = N(6)-carboxybiotinyl-L-lysyl-[protein] + ADP + phosphate + H(+) [RHEA:13501]
Step 1 of 1: acetyl-CoA carboxytransferase (EC 2.1.3.15). Genes: accD (A4H96_10820, A0A179BBK9), accA (A4H96_10125, A0A179BEH8), accA (DN052_01090, A0A2W1K4G7), accD (DN052_15465, A0A2W1KC58)
  N(6)-carboxybiotinyl-L-lysyl-[protein] + acetyl-CoA = N(6)-biotinyl-L-lysyl-[protein] + malonyl-CoA [RHEA:54728]
